NAD biosynthesis in Breznakiella homolactica RmG30

Genome GCF_016616095.2 (Spirochaetota); 6 of 9 orthologous groups present.

- NadB, Aspartate oxidase (COG0029; EC 1.4.3.16): JFL75_RS05765 (WP_215625737.1, 565 aa)
  L-aspartate + O2 = iminosuccinate + H2O2
- NadC, Nicotinate-nucleotide pyrophosphorylase (COG0157; EC 2.4.2.19): JFL75_RS18985 (WP_215628243.1, 275 aa)
  nicotinate beta-D-ribonucleotide + CO2 + diphosphate = quinolinate + 5-phospho-alpha-D-ribose 1-diphosphate + 2 H(+)
- PncB, Nicotinate phosphoribosyltransferase (COG1488; EC 6.3.4.21): JFL75_RS00360 (WP_215624726.1, 481 aa)
  5-phospho-alpha-D-ribose 1-diphosphate + nicotinate + ATP + H2O = nicotinate beta-D-ribonucleotide + ADP + phosphate + diphosphate
- NadD, Nicotinate mononucleotide adenylyltransferase (COG1057; EC 2.7.7.18): JFL75_RS20060 (WP_215628447.1, 392 aa)
  nicotinate beta-D-ribonucleotide + ATP + H(+) = deamido-NAD(+) + diphosphate
- NadE, NAD+ synthase (COG0171; EC 6.3.1.5): JFL75_RS15805 (WP_215627641.1, 573 aa)
  deamido-NAD(+) + NH4(+) + ATP = AMP + diphosphate + NAD(+) + H(+)
- PncC, Nicotinamide mononucleotide deamidase (COG1546; EC 3.5.1.42): JFL75_RS05525 (WP_215625691.1, 158 aa)
  beta-nicotinamide D-ribonucleotide + H2O = nicotinate beta-D-ribonucleotide + NH4(+)
Not found in this genome: NadA (COG0379), NadR (COG1056), NadR3 (COG3172)
